Protoheme biosynthesis in Comamonas testosteroni

Class: Porphyrin-containing compound metabolism. Proteins placed by automatic annotation (unreviewed entries).

Sub-pathway: protoheme from protoporphyrin-IX
Step 1 of 1: protoporphyrin ferrochelatase (EC 4.98.1.1); coproporphyrin ferrochelatase (EC 4.99.1.9). Genes: hemH (DZC30_11610, A0A373FLH9), hemH (NCTC10698_01584, A0A8B4S2M8)
  heme b + 2 H(+) = protoporphyrin IX + Fe(2+) [RHEA:22584]
  Fe-coproporphyrin III + 2 H(+) = coproporphyrin III + Fe(2+) [RHEA:49572]
